Alanine and aspartate metabolism in Bacteroides finegoldii ERR1022298
Subsystem of AGORA2 Bacteroides finegoldii ERR1022298, a genome-scale metabolic model of Bacteroides finegoldii ERR1022298, version 2.01. It holds 9 reactions and 11 genes.

- L-alanine <-> D-alanine in the cytosol. Alanine Racemase (EC 5.1.1.1), encoded by ERR1022298.contigs.RAST.CDS.3619.
- 2 D-alanine + ATP -> ADP + D-Alanyl-D-alanine + H+ + phosphate in the cytosol. D-alanine--D-alanine ligase (EC 6.3.2.4), no gene assigned.
- N(omega)-(L-Arginino)succinate <-> L-arginine + Fumarate in the cytosol. Argininosuccinate Lyase (EC 4.3.2.1), encoded by ERR1022298.contigs.RAST.CDS.333.
- L-aspartate + ATP + L-citrulline -> AMP + N(omega)-(L-Arginino)succinate + H+ + Diphosphate in the cytosol. Argininosuccinate Synthase (EC 6.3.4.5), encoded by ERR1022298.contigs.RAST.CDS.310.
- L-aspartate + ATP + L-glutamine + H2O -> AMP + L-asparagine + L-glutamate + H+ + Diphosphate in the cytosol. Asparagine Synthase (Glutamine-Hydrolysing) (EC 6.3.5.4), encoded by ERR1022298.contigs.RAST.CDS.3400.
- L-asparagine + H2O -> L-aspartate + Ammonium in the cytosol. L-Asparagine Amidohydrolase / Cyanoamino Acid Metabolism / Nitrogen Metabolism Ec:3.5.1.1 Ec:3.5.1.38, encoded by ERR1022298.contigs.RAST.CDS.414.
- L-aspartate + ATP + Ammonium -> AMP + L-asparagine + H+ + Diphosphate in the cytosol. asparagine synthetase (EC 6.3.1.1), encoded by ERR1022298.contigs.RAST.CDS.1583.
- L-aspartate -> Fumarate + Ammonium in the cytosol. L-aspartase (EC 4.3.1.1), encoded by ERR1022298.contigs.RAST.CDS.412.
- 2-Oxoglutarate + L-aspartate <-> L-glutamate + Oxaloacetate in the cytosol. Aspartate Transaminase (EC 2.6.1.1), encoded by ERR1022298.contigs.RAST.CDS.660 or ERR1022298.contigs.RAST.CDS.2742 or ERR1022298.contigs.RAST.CDS.1047 or ERR1022298.contigs.RAST.CDS.432.